Virion - Hepatitis viruses - Acinonyx jubatus (cheetah)
KEGG pathway aju03272
Organism: Acinonyx jubatus (cheetah) (Eukaryotes > Animals > Mammals > Carnivora)
Genes are placed on KEGG's reference pathway by orthology. The organism may not use every step.
Class: Genetic Information Processing > Information processing in viruses

[Genes]
* DPP4 (106984589): dipeptidyl peptidase 4 [K01278; EC 3.4.14.5]
* EGFR (106976977): epidermal growth factor receptor isoform X1 [K04361; EC 2.7.10.1]
* CLDN14 (106967003): claudin-14 isoform X2 [K06087]
* CLDN1 (106968017): claudin-1 [K06087]
* CLDN16 (106968018): LOW QUALITY PROTEIN: claudin-16 [K06087]
* CLDN19 (106970161): claudin-19 [K06087]
* CLDN7 (106972477): claudin-7 [K06087]
* CLDN18 (106976878): claudin-18 [K06087]
* CLDN4 (106977516): claudin-4 [K06087]
* CLDN9 (106978778): claudin-9 [K06087]
* CLDN6 (106978780): claudin-6 isoform X1 [K06087]
* 106979312: claudin-22-like [K06087]
* 106979318: putative claudin-24 [K06087]
* CLDN25 (106980582): putative claudin-25 [K06087]
* CLDN12 (106983349): claudin-12 [K06087]
* CLDN5 (106983598): claudin-5 [K06087]
* CLDN10 (106984231): claudin-10 isoform X7 [K06087]
* CLDN34 (106984568): claudin-34 [K06087]
* CLDN2 (106985477): claudin-2 [K06087]
* CLDN20 (106986743): claudin-20 [K06087]
* CLDN15 (106988107): claudin-15 isoform X1 [K06087]
* CLDN17 (106988633): claudin-17 [K06087]
* CLDN8 (106988635): claudin-8 [K06087]
* CLDN11 (106990072): claudin-11 [K06087]
* CLDN3 (113594499): claudin-3 [K06087]
* 113597708: putative claudin-24 [K06087]
* CLDN23 (113604662): claudin-23 [K06087]
* OCLN (106977078): occludin [K06088]
* HSPG2 (106977608): basement membrane-specific heparan sulfate proteoglycan core protein isoform X1 [K06255]
* CD9 (106965369): CD9 antigen [K06460]
* CD63 (106986931): CD63 antigen [K06497]
* CD81 (106982847): CD81 antigen [K06508]
* LAMP2 (106986117): lysosome-associated membrane glycoprotein 2 isoform X2 [K06528]
* LAMP1 (106986702): lysosome-associated membrane glycoprotein 1 [K06528]
* EPCAM (106977194): epithelial cell adhesion molecule [K06737]
* TSG101 (106987476): tumor susceptibility gene 101 protein isoform X1 [K12183]
* CHMP4B (106974634): charged multivesicular body protein 4b isoform X1 [K12194]
* CHMP4A (106987860): charged multivesicular body protein 4a isoform X2 [K12194]
* VPS4A (106972439): vacuolar protein sorting-associated protein 4A isoform X1 [K12196]
* VPS4B (106985026): vacuolar protein sorting-associated protein 4B [K12196]
* CHMP1A (106973529): charged multivesicular body protein 1a [K12197]
* CHMP1B (106981473): charged multivesicular body protein 1b [K12197]
* 106987301: charged multivesicular body protein 1B2-like isoform X1 [K12197]
* PDCD6IP (106988017): programmed cell death 6-interacting protein isoform X1 [K12200]
* LDLR (106983922): low-density lipoprotein receptor [K12473]
* SCARB1 (106978352): scavenger receptor class B member 1 isoform X2 [K13885]
* SLC10A1 (106974468): hepatic sodium/bile acid cotransporter isoform X1 [K14341]
* CHMP7 (106981097): charged multivesicular body protein 7 [K15053]
* IST1 (106988671): IST1 homolog isoform X1 [K19476]
* TGOLN2 (106978196): trans-Golgi network integral membrane protein 2 isoform X1 [K27870]
